A KEGG organism pathway
Organism: Brassica rapa (field mustard) (Eukaryotes > Plants > Eudicots > Mustard family)
The steps and any description are KEGG's general ones. This genome's genes are matched to them by orthology.

Genes
  103863233: beta-galactosidase [K01190; EC 3.2.1.23]
  103830770: beta-galactosidase 17 [K12309; EC 3.2.1.23]
  103872148: beta-galactosidase 2 [K12309; EC 3.2.1.23]
  103843598: beta-hexosaminidase 2 [K12373; EC 3.2.1.52]
  103831061: beta-hexosaminidase 3 [K12373; EC 3.2.1.52]
  103863181: beta-hexosaminidase 1 [K12373; EC 3.2.1.52]
  103837673: probable alpha-mannosidase At5g66150 [K01191; EC 3.2.1.24]
  103875277: alpha-mannosidase At3g26720 [K01191; EC 3.2.1.24]
  103856046: probable alpha-mannosidase At5g13980 [K01191; EC 3.2.1.24]
  103847098: cytosolic endo-beta-N-acetylglucosaminidase 2 isoform X2 [K01227; EC 3.2.1.96]
  103855628: cytosolic endo-beta-N-acetylglucosaminidase 1 isoform X1 [K01227; EC 3.2.1.96]
  103864822: alpha-L-fucosidase 1 [K01206; EC 3.2.1.51]
  103831209: alpha-L-fucosidase 3 [K01206; EC 3.2.1.51]
  103839946: alpha-L-fucosidase 2 [K15923; EC 3.2.1.51]
  103860603: probable isoaspartyl peptidase/L-asparaginase 3 [K01444; EC 3.5.1.26]
  103832395: non-lysosomal glucosylceramidase [K17108; EC 3.2.1.45]
  103840054: non-lysosomal glucosylceramidase [K17108; EC 3.2.1.45]
  103828725: non-lysosomal glucosylceramidase [K17108; EC 3.2.1.45]
  103853572: LOW QUALITY PROTEIN: non-lysosomal glucosylceramidase [K17108; EC 3.2.1.45]
  103858421: non-lysosomal glucosylceramidase isoform X1 [K17108; EC 3.2.1.45]

This pathway is Other glycan degradation - Brassica rapa (field mustard).
KEGG pathway brp00511
Class: Metabolism > Glycan biosynthesis and metabolism
